Organism: Planomonospora parontospora subsp. sphaerica. Proteins placed by automatic annotation (unreviewed entries).

Member: coproporphyrinogen III oxidase (coproporphyrin-forming) (EC 1.3.3.15). Genes: PS9374_01733 (A0A171C4C5)
  coproporphyrinogen III + 3 O2 = coproporphyrin III + 3 H2O2 [RHEA:43436]
Member: coproporphyrin ferrochelatase (EC 4.99.1.9). Genes: cpfC (PS9374_01790, A0A161LMX6)
  Fe-coproporphyrin III + 2 H(+) = coproporphyrin III + Fe(2+) [RHEA:49572]

Pathway: protoheme biosynthesis (porphyrin-containing compound metabolism) in Planomonospora parontospora subsp. sphaerica.
